Pathway: Glycolysis / Gluconeogenesis - Amylibacter sp. IMCC11727
KEGG pathway amyl00010
Organism: Amylibacter sp. IMCC11727 (Prokaryotes > Bacteria > Alphaproteobacteria > Amylibacter)
The steps and any description are KEGG's general ones. This genome's genes are matched to them by orthology.
Only part of this genome's gene assignments is listed here.
Class: Metabolism > Carbohydrate metabolism

[Gluconeogenesis, oxaloacetate => fructose-6P (module M00003, complete in this genome)]
Step 1: Oxaloacetate => Phosphoenolpyruvate. ATP + Oxaloacetate <=> ADP + Phosphoenolpyruvate + CO2 (R00341, EC 4.1.1.49). Catalysed by phosphoenolpyruvate carboxykinase (ATP): QBD29_15200.
Step 2: Phosphoenolpyruvate <=> 2-Phospho-D-glycerate. 2-Phospho-D-glycerate <=> Phosphoenolpyruvate + H2O (R00658, EC 4.2.1.11). Catalysed by enolase 1/2/3: eno (QBD29_05140).
Step 3: 2-Phospho-D-glycerate <=> 3-Phospho-D-glycerate (R01518, EC 5.4.2.12). Catalysed by 2,3-bisphosphoglycerate-independent phosphoglycerate mutase: gpmI (QBD29_00640).
Step 4: 3-Phospho-D-glycerate <=> 3-Phospho-D-glyceroyl phosphate. ATP + 3-Phospho-D-glycerate <=> ADP + 3-Phospho-D-glyceroyl phosphate (R01512, EC 2.7.2.3). Catalysed by phosphoglycerate kinase: QBD29_10585.
Step 5: 3-Phospho-D-glyceroyl phosphate <=> D-Glyceraldehyde 3-phosphate. D-Glyceraldehyde 3-phosphate + Orthophosphate + NAD+ <=> 3-Phospho-D-glyceroyl phosphate + NADH + H+ (R01061, EC 1.2.1.12). Catalysed by glyceraldehyde 3-phosphate dehydrogenase (phosphorylating): QBD29_06530, gap (QBD29_10580), gap (QBD29_16175).
Step 6: D-Glyceraldehyde 3-phosphate <=> Glycerone phosphate (R01015, EC 5.3.1.1). Catalysed by triosephosphate isomerase (TIM): tpiA (QBD29_11190).
Step 7: Glycerone phosphate + D-Glyceraldehyde 3-phosphate <=> D-Fructose 1,6-bisphosphate. D-Fructose 1,6-bisphosphate <=> Glycerone phosphate + D-Glyceraldehyde 3-phosphate (R01068, EC 4.1.2.13). Catalysed by fructose-bisphosphate aldolase, class I: QBD29_10590.
Step 8: D-Fructose 1,6-bisphosphate => D-Fructose 6-phosphate. D-Fructose 1,6-bisphosphate + H2O <=> D-Fructose 6-phosphate + Orthophosphate (R00762, EC 3.1.3.11). Catalysed by fructose-1,6-bisphosphatase II / sedoheptulose-1,7-bisphosphatase: glpX (QBD29_04540).

[Glycolysis (Embden-Meyerhof pathway), glucose => pyruvate (module M00001, partly present)]
Step 1: alpha-D-Glucose => alpha-D-Glucose 6-phosphate. ATP + alpha-D-Glucose <=> ADP + alpha-D-Glucose 6-phosphate (R01786, EC 2.7.1.2). Catalysed by glucokinase: QBD29_07305.
Step 2: alpha-D-Glucose 6-phosphate <=> D-Fructose 6-phosphate (R13199, EC 5.3.1.9). Catalysed by glucose-6-phosphate isomerase: pgi (QBD29_09325).
Step 3: D-Fructose 6-phosphate => D-Fructose 1,6-bisphosphate. Reaction R00756 or R05805.
Step 4: D-Fructose 1,6-bisphosphate <=> Glycerone phosphate + D-Glyceraldehyde 3-phosphate. Reaction R01068 (QBD29_10590), as in step 7 of module M00003.
Step 5: Glycerone phosphate <=> D-Glyceraldehyde 3-phosphate. Reaction R01015 (tpiA), as in step 6 of module M00003.
Step 6: D-Glyceraldehyde 3-phosphate <=> 3-Phospho-D-glyceroyl phosphate. Reaction R01061 (QBD29_06530, gap), as in step 5 of module M00003.
Step 7: 3-Phospho-D-glyceroyl phosphate <=> 3-Phospho-D-glycerate. Reaction R01512 (QBD29_10585), as in step 4 of module M00003.
Step 8: 3-Phospho-D-glycerate <=> 2-Phospho-D-glycerate. Reaction R01518 (gpmI), as in step 3 of module M00003.
Step 9: 2-Phospho-D-glycerate <=> Phosphoenolpyruvate. Reaction R00658 (eno), as in step 2 of module M00003.
Step 10: Phosphoenolpyruvate => Pyruvate. ATP + Pyruvate <=> ADP + Phosphoenolpyruvate (R00200, EC 2.7.1.40). Catalysed by pyruvate kinase: pyk (QBD29_16415).

[Further reactions]
- Pyruvate + Thiamin diphosphate => 2-(alpha-Hydroxyethyl)thiamine diphosphate. Pyruvate + Thiamin diphosphate <=> 2-(alpha-Hydroxyethyl)thiamine diphosphate + CO2 (R00014, EC 1.2.4.1). Catalysed by pyruvate dehydrogenase E1 component subunit alpha: pdhA (QBD29_10605).
- 2-(alpha-Hydroxyethyl)thiamine diphosphate + Enzyme N6-(lipoyl)lysine <=> [Dihydrolipoyllysine-residue acetyltransferase] S-acetyldihydrolipoyllysine + Thiamin diphosphate (R03270, EC 1.2.4.1). Catalysed by pyruvate dehydrogenase E1 component subunit alpha: pdhA.
- Enzyme N6-(dihydrolipoyl)lysine <=> Enzyme N6-(lipoyl)lysine. Enzyme N6-(dihydrolipoyl)lysine + NAD+ <=> Enzyme N6-(lipoyl)lysine + NADH + H+ (R07618, EC 1.8.1.4). Catalysed by dihydrolipoyl dehydrogenase: lpdA (QBD29_08455), lpdA (QBD29_10300).
- alpha-D-Glucose <=> beta-D-Glucose (R01602, EC 5.1.3.3). Catalysed by aldose 1-epimerase: QBD29_07340.
- beta-D-Glucose => beta-D-Glucose 6-phosphate. ATP + beta-D-Glucose <=> ADP + beta-D-Glucose 6-phosphate (R01600, EC 2.7.1.2). Catalysed by glucokinase: QBD29_07305.
- alpha-D-Glucose 6-phosphate <=> beta-D-Glucose 6-phosphate (R02739, EC 5.3.1.9). Catalysed by glucose-6-phosphate isomerase: pgi.
- alpha-D-Glucose 6-phosphate <=> beta-D-Fructose 6-phosphate (R02740, EC 5.3.1.9). Catalysed by glucose-6-phosphate isomerase: pgi.
- Pyruvate <=> Phosphoenolpyruvate. ATP + Pyruvate + Orthophosphate <=> AMP + Phosphoenolpyruvate + Diphosphate (R00206, EC 2.7.9.1). Catalysed by pyruvate, orthophosphate dikinase: QBD29_12165.
- Acetate => Acetyl-CoA. ATP + Acetate + CoA <=> AMP + Diphosphate + Acetyl-CoA (R00235, EC 6.2.1.1). Catalysed by acetyl-CoA synthetase: acs (QBD29_03970), QBD29_11460.

[Modules complete in this genome]
- Glycolysis, core module involving three-carbon compounds (M00002)
- Gluconeogenesis, oxaloacetate => fructose-6P (M00003)
